Organism: Erigeron canadensis
Source: MapMan bin assignment (PLAZA 5.0)

Subgroup 1 (1):
ECA236G2030

MapMan bin: Protein homeostasis > ubiquitin-proteasome system > ubiquitin-fold protein conjugation > URM conjugation
Identifier: 19.2.2.7
Parent bin: Protein homeostasis > ubiquitin-proteasome system > ubiquitin-fold protein conjugation
Child terms with annotated genes: Protein homeostasis > ubiquitin-proteasome system > ubiquitin-fold protein conjugation > URM conjugation > ubiquitin-fold protein (URM1) (1)
